LPS O-antigen biosynthesis in Rodentibacter heidelbergensis

Class: Bacterial outer membrane biogenesis. Proteins placed by automatic annotation (unreviewed entries).

Member: UDP-N-acetylglucosamine--undecaprenyl-phosphate N-acetylglucosaminephosphotransferase (EC 2.7.8.33). Genes: wecA (BKK48_07565, A0A1V3I8G7)
  di-trans,octa-cis-undecaprenyl phosphate + UDP-N-acetyl-alpha-D-glucosamine = N-acetyl-alpha-D-glucosaminyl-di-trans,octa-cis-undecaprenyl diphosphate + UMP [RHEA:28090]
